L-threonine degradation via oxydo-reductase pathway in Tersicoccus phoenicis

Class: Amino-acid degradation. Proteins placed by automatic annotation (unreviewed entries).

Sub-pathway: glycine from L-threonine
Step 2 of 2: glycine C-acetyltransferase (EC 2.3.1.29). Genes: kbl (BKD30_04700, A0A1R1LGM8)
  glycine + acetyl-CoA = (2S)-2-amino-3-oxobutanoate + CoA [RHEA:20736]
